Pathway: Acarbose and validamycin biosynthesis - Haloimpatiens sporogenes
KEGG pathway hspg00525
Organism: Haloimpatiens sporogenes (Prokaryotes > Bacteria > Clostridia > Haloimpatiens)
Derived from the reference map by orthology, which does not show that the pathway is active here.
Only part of this genome's gene assignments is listed here.
Class: Metabolism > Biosynthesis of other secondary metabolites

Reactions:
  dTDP-glucose => dTDP-4-oxo-6-deoxy-D-glucose. dTDP-glucose <=> dTDP-4-oxo-6-deoxy-D-glucose + H2O (R06513, EC 4.2.1.46). Catalysed by dTDP-glucose 4,6-dehydratase: rfbB (ACER0A_002845).
